Organism: Mus musculus (translated from human by orthology)
Evidence: text mining, prediction, high-throughput screens or automatic expansion of pathway diagrams; not curated as such by hand

Text-mined or predicted regulation:
Transcription factors without a cited paper, each regulates transcription of [this gene product]: Cebpa, Ctcf, Egr1, Gata2, Gata3, Hnf4a, Prdm14, Sox2, Stat1, Tfap2c [PAZAR, DoRothEA confidence D]; Elf3, Hnf1b, Irf1, Irf2, Maff, Otx2, Tp73, Zhx2 [ReMap, DoRothEA confidence D]; Foxa1 [HOCOMOCO, PAZAR, ReMap, DoRothEA confidence B]; Foxp1 [ARACNe-GTEx, ReMap, DoRothEA confidence C]; Znf263 [ENCODE-proximal, PAZAR, DoRothEA confidence D]

Target: Usp25
Identifier: P57080
Protein name: Ubiquitin carboxyl-terminal hydrolase 25